Organism: Tripterygium wilfordii
Source: MapMan bin assignment (PLAZA 5.0)

Genes assigned to this bin (2):
- TWI75G1369
- TWI12G0812

MapMan bin: DNA damage response > base excision repair (BER) > DNA repair protein (XRCC1)
Identifier: 14.5.7
Parent bin: DNA damage response > base excision repair (BER)
